Reactions with no subsystem in Aquimarina macrocephali JAMB N27
Subsystem of EMBL GEMs Aquimarina macrocephali JAMB N27, a genome-scale metabolic model of Aquimarina macrocephali JAMB N27. It holds 18 reactions and 14 genes.

1. 4 carboxymuconolactone decarboxylase (CMLDC), EC 4.1.1.44
   4-Carboxymuconolactone → CO2 + H+ + 5-Oxo-4,5-dihydrofuran-2-acetate  (cytosol)
   Genes: WP_024768829.1

2. Oxygen Independent coproporphyrinogen-III oxidase (CPPPGOAN2_1)
   2 S-Adenosyl-L-methionine + Coproporphyrinogen III + 2 NADPH + 2 Ferredoxin (oxidized form 4:2) → 2 CO2 + 2 5'-Deoxyadenosine + 2 H+ + 2 L-Methionine + 2 NADP+ + Protoporphyrinogen IX + 2 Ferredoxin (reduced form 4:2)  (cytosol)
   Genes: WP_024772493.1

3. Biomass reaction (Growth)
   0.000215957 10-Formyltetrahydrofolate + 0.497466 L-Alanine + 0.000215957 S-Adenosyl-L-methionine + 0.286451 L-Arginine + 0.233442 L-Asparagine + 0.233442 L-Aspartate + 52.4155 ATP + 0.00504062 Calcium + 0.00504062 Chloride + 0.000557809 CoA + 9.68419e-05 Co2+ + 0.129292 CTP + 0.000686609 Cu2+ + 0.0886878 L-Cysteine + 0.0253397 DATP + 0.0261638 DCTP + 0.0261638 DGTP + 0.0253397 DTTP + 0.000215957 FAD + 0.00650293 Fe2+ + 0.00756142 Fe3+ + 0.254849 L-Glutamine + 0.254849 L-Glutamate + 0.59329 Glycine + 0.208303 GTP + 47.0666 H2O + 0.0917461 L-Histidine + 0.281354 L-Isoleucine + 0.189029 Potassium + 0.436303 L-Leucine + 0.332324 L-Lysine + 0.148832 L-Methionine + 0.00840103 Magnesium + 0.000215957 5,10-Methylenetetrahydrofolate + 0.000669178 Mn2+ + 9.68419e-05 Menaquinol 8 + 0.00177318 NAD+ + 0.000432883 NADP+ + 0.179414 L-Phenylalanine + 0.214074 L-Proline + 0.000215957 Pyridoxal 5'-phosphate + 0.000215957 Riboflavin + 0.208977 L-Serine + 0.004201 Sulfate + 0.000215957 5,6,7,8-Tetrahydrofolate + 0.000215957 Thiamine diphosphate + 0.245675 L-Threonine + 0.0550478 L-Tryptophan + 0.133541 L-Tyrosine + 0.0968419 Undecaprenyl-diphospho-N-acetylmuramoyl-(N-acetylglucosamine)-L-ala-D-glu-meso-2,6-diaminopimeloyl-D-ala-D-ala + 0.139553 UTP + 0.409798 L-Valine + 0.000330231 Zinc → 52.2462 ADP + 52.2462 H+ + 52.242 Phosphate + 0.749462 Diphosphate  (cytosol)

4. CYSS2, EC 2.5.1.47
   O-Acetyl-L-serine + Thiosulfate → Acetate + S-Sulfo-L-cysteine  (cytosol)
   Genes: WP_024769199.1

5. Cysteine transaminase irreversible (CYSTAi), EC 2.6.1.3
   L-Glutamate + Mercaptopyruvate → 2-Oxoglutarate + L-Cysteine  (cytosol)

6. 3 hydroxyacyl CoA dehydratase  3 hydroxydodecanoyl CoA (ECOAH5_2)
   (S)-3-Hydroxydodecanoyl-CoA ⇌ H2O + Trans Dodec 2 enoyl CoA  (cytosol)
   Genes: WP_024772702.1

7. 3 hydroxyacyl CoA dehydrogenase  acetoacetyl CoA (HACD1_2)
   Acetoacetyl-CoA + H+ + NADH ⇌ NAD+ + S 3 Hydroxybutyryl CoA  (cytosol)
   Genes: WP_024770477.1 or WP_024771024.1

8. 3 hydroxyacyl CoA dehydratase  3 hydroxybutanoyl CoA (ECOAH1_2)
   S 3 Hydroxybutyryl CoA ⇌ Crotonoyl-CoA + H2O  (cytosol)
   Genes: WP_024772702.1

9. Hydroxymethylglutaryl CoA synthase (ir) (HMGCOASi), EC 2.3.3.10
   Acetoacetyl-CoA + Acetyl-CoA + H2O → CoA + H+ + Hydroxymethylglutaryl CoA  (cytosol)
   Genes: WP_024772253.1

10. Hydroxymethylglutaryl CoA reductase (ir) (HMGCOARi), EC 1.1.1.34
   2 H+ + 2 NADPH + Hydroxymethylglutaryl CoA → CoA + 2 NADP+ + R Mevalonate  (cytosol)
   Genes: WP_024772429.1

11. HOPNTAL3, EC 4.1.3.39
   4-Hydroxy-2-oxopentanoate → Acetaldehyde + Pyruvate  (cytosol)

12. IMP cyclohydrolase (ICH), EC 3.5.4.10
   5-Formamido-1-(5-phospho-D-ribosyl)imidazole-4-carboxamide → H2O + IMP  (cytosol)
   Genes: WP_024772403.1

13. Acetohydroxy acid isomeroreductase (KARA1i), EC 1.1.1.86
   (S)-2-Acetolactate + H+ + NADPH → (R)-2,3-Dihydroxy-3-methylbutanoate + NADP+  (cytosol)
   Genes: WP_024771327.1

14. Phosphoglycerate kinase (PGK_1)
   3-Phospho-D-glyceroyl phosphate + ADP ⇌ 3-Phospho-D-glycerate + ATP  (cytosol)
   Genes: WP_024769835.1

15. Phosphoglycerate mutase (PGM_1), EC 5.4.2.12
   3-Phospho-D-glycerate ⇌ D-Glycerate 2-phosphate  (cytosol)
   Genes: WP_024772786.1

16. Cystathionine g lyase (CYSTGL_1)
   H2O + L Cystathionine → 2-Oxobutanoate + L-Cysteine + Ammonium  (cytosol)
   Genes: WP_024772945.1

17. Cystathionine b lyase (CYSTL_1)
   H2O + L Cystathionine → L-Homocysteine + Ammonium + Pyruvate  (cytosol)
   Genes: WP_084050419.1

18. Cystathionine b synthase (CYSTS_2)
   L-Homocysteine + L-Serine → H2O + L Cystathionine  (cytosol)

Genes: WP_024768829.1, WP_024772493.1, WP_024769199.1, WP_024772945.1, WP_084050419.1, WP_024772702.1, WP_024770477.1, WP_024771024.1, WP_024772429.1, WP_024772253.1, WP_024772403.1, WP_024771327.1, WP_024769835.1, WP_024772786.1